DNA damage response > homologous recombination repair (HR) > BRCA1-BARD1 DNA-damage response heterodimer > component BRCA1/BARD1
Musa acuminata, MapMan bin assignment (PLAZA 5.0)

Identifier: 14.3.1.1
Parent bin: DNA damage response > homologous recombination repair (HR) > BRCA1-BARD1 DNA-damage response heterodimer

Genes assigned to this bin (4):
Ma01_g07390, Ma08_g12350, Ma06_g31710, Ma08_g13650
